Chorismate biosynthesis in Romboutsia weinsteinii

Class: Metabolic intermediate biosynthesis. Proteins placed by automatic annotation (unreviewed entries).

Sub-pathway: chorismate from D-erythrose 4-phosphate and phosphoenolpyruvate
Step 2 of 7: 3-dehydroquinate synthase (EC 4.2.3.4). Genes: aroB (CHL78_005135, A0A371J787)
  7-phospho-2-dehydro-3-deoxy-D-arabino-heptonate = 3-dehydroquinate + phosphate [RHEA:21968]
Step 3 of 7: 3-dehydroquinate dehydratase (EC 4.2.1.10). Genes: aroQ (CHL78_004405, A0A371J7V1)
  3-dehydroquinate = 3-dehydroshikimate + H2O [RHEA:21096]
Step 4 of 7: shikimate dehydrogenase (NADP(+)) (EC 1.1.1.25). Genes: aroE (CHL78_004285, A0A371J7J6)
  shikimate + NADP(+) = 3-dehydroshikimate + NADPH + H(+) [RHEA:17737]
Step 5 of 7: shikimate kinase (EC 2.7.1.71). Genes: aroK (CHL78_004310, A0A371J7X8)
  shikimate + ATP = 3-phosphoshikimate + ADP + H(+) [RHEA:13121]
Step 6 of 7: 3-phosphoshikimate 1-carboxyvinyltransferase (EC 2.5.1.19). Genes: aroA (CHL78_005130, A0A371J723)
  3-phosphoshikimate + phosphoenolpyruvate = 5-O-(1-carboxyvinyl)-3-phosphoshikimate + phosphate [RHEA:21256]
Step 7 of 7: chorismate synthase (EC 4.2.3.5). Genes: aroC (CHL78_005140, A0A371J754)
  5-O-(1-carboxyvinyl)-3-phosphoshikimate = chorismate + phosphate [RHEA:21020]
